7,8-dihydroneopterin triphosphate biosynthesis in Franzmannia pantelleriensis

Class: Cofactor biosynthesis. Proteins placed by automatic annotation (unreviewed entries).

Sub-pathway: 7,8-dihydroneopterin triphosphate from GTP
Step 1 of 1: GTP cyclohydrolase I (EC 3.5.4.16). Genes: folE (SAMN05192555_11839, A0A1G9VLI1)
  GTP + H2O = 7,8-dihydroneopterin 3'-triphosphate + formate + H(+) [RHEA:17473]
